Glycolysis in Pyrococcus horikoshii OT3

Class: Carbohydrate degradation. Proteins placed by automatic annotation (unreviewed entries).

Sub-pathway: pyruvate from D-glyceraldehyde 3-phosphate
Step 5 of 5: pyruvate kinase (EC 2.7.1.40). Genes: PH0570 (O73980)
  pyruvate + ATP = phosphoenolpyruvate + ADP + H(+) [RHEA:18157]

Not placed at a step:
Other members. Genes: PH1630 (O59296)
